Organism: Thermoflavifilum thermophilum. Proteins placed by automatic annotation (unreviewed entries).

Sub-pathway: L-cysteine from L-serine
Step 2 of 2: cysteine synthase (EC 2.5.1.47). Genes: SAMN05660895_0511 (A0A1I7N3L3)
  O-acetyl-L-serine + hydrogen sulfide = L-cysteine + acetate [RHEA:14829]

Pathway: L-cysteine biosynthesis (amino-acid biosynthesis) in Thermoflavifilum thermophilum.
